One subsystem of EMBL GEMs Streptomyces albus subsp albus NRRL B 1811, a genome-scale metabolic model of Streptomyces albus subsp albus NRRL B 1811: 4 reactions and 2 genes.
The model file names no subsystems; reactions are grouped by the subsystem or pathway that their identifiers have in BiGG, VMH, KEGG or MetaCyc, so a group may be only a fragment of its pathway.

1. Benzaldehyde dehydrogenase, EC 1.2.1.29
   H2O + NAD+ + Benzaldehyde → 2 H+ + NADH + Benzoate  (cytosol)
   Genes: NR995_RS08330

2. Succinyl:benzoate CoA transferase
   4 H+ + Succinyl-CoA + Benzoate ⇌ Succinate + Benzoyl-CoA  (cytosol)
   Genes: WP_033230289.1

3. Succinyl:4-hydroxybenzoate CoA transferase
   4-Hydroxybenzoate + Succinyl-CoA ⇌ Succinate + 4 hydroxybenoyl CoA  (cytosol)
   Genes: WP_033230289.1

4. VNDH 2, EC 1.2.1.64
   H2O + NAD+ + 4-Hydroxybenzaldehyde → 4-Hydroxybenzoate + 2 H+ + NADH  (cytosol)
   Genes: NR995_RS08330

Genes: NR995_RS08330, WP_033230289.1

Subsystem: Aromatic Compound degradation